ATP6V0A2
Organism: Homo sapiens
Evidence: text mining, prediction, high-throughput screens or automatic expansion of pathway diagrams; not curated as such by hand
Identifier: Q9Y487
Protein name: V-type proton ATPase 116 kDa subunit a 2

Text-mined or predicted regulation:
- Transcription factors without a cited paper, each regulates transcription of ATP6V0A2: CTCF, EGR1, ETS1, FOS, GATA3, ZNF263 [PAZAR, DoRothEA confidence D]; E2F4 [JASPAR, PAZAR, DoRothEA confidence C]; EP300, TFAP2A [ENCODE-distal]